Organism: Natronosporangium hydrolyticum. Proteins placed by automatic annotation (unreviewed entries).

Other members. Genes: JQS43_17340 (A0A895YAQ7)

Pathway: acetoin degradation (ketone degradation) in Natronosporangium hydrolyticum.
